Organism: Pyrinomonas methylaliphatogenes. Proteins placed by automatic annotation (unreviewed entries).

Sub-pathway: phenylpyruvate from prephenate
Step 1 of 1: prephenate dehydratase (EC 4.2.1.51). Genes: PYK22_01587 (A0A0B6WY02)
  prephenate + H(+) = 3-phenylpyruvate + CO2 + H2O [RHEA:21648]

Pathway: L-phenylalanine biosynthesis (amino-acid biosynthesis) in Pyrinomonas methylaliphatogenes.
